Coenzyme A biosynthesis in Asticcacaulis biprosthecium C19

Class: Cofactor biosynthesis. Proteins placed by automatic annotation (unreviewed entries).

Sub-pathway: CoA from (R)-pantothenate
Step 1 of 5: pantothenate kinase (EC 2.7.1.33). Genes: coaX (ABI_36280, F4QQW2)
  (R)-pantothenate + ATP = (R)-4'-phosphopantothenate + ADP + H(+) [RHEA:16373]
Step 3 of 5: phosphopantothenoylcysteine decarboxylase (EC 4.1.1.36); phosphopantothenate--cysteine ligase (CTP) (EC 6.3.2.5). Genes: coaBC (ABI_05200, F4QK60)
  N-[(R)-4-phosphopantothenoyl]-L-cysteine + H(+) = (R)-4'-phosphopantetheine + CO2 [RHEA:16793]
  (R)-4'-phosphopantothenate + L-cysteine + CTP = N-[(R)-4-phosphopantothenoyl]-L-cysteine + CMP + diphosphate + H(+) [RHEA:19397]
Step 4 of 5: pantetheine-phosphate adenylyltransferase (EC 2.7.7.3). Genes: coaD (ABI_37580, F4QR88)
  (R)-4'-phosphopantetheine + ATP + H(+) = 3'-dephospho-CoA + diphosphate [RHEA:19801]
Step 5 of 5: dephospho-CoA kinase (EC 2.7.1.24). Genes: coaE (ABI_04410, F4QJQ8)
  3'-dephospho-CoA + ATP = ADP + CoA + H(+) [RHEA:18245]
